A KEGG organism pathway
Organism: Gamma proteobacterium HdN1 (Prokaryotes > Bacteria > other Gammaproteobacteria > unclassified Gammaproteobacteria)
Projected from a reference pathway through KEGG orthologs, so not all of it need apply to this organism.

Reaction sequence 1:
Step 1: Acetyl-CoA + Oxaloacetate <=> Citrate. Citrate + CoA <=> Acetyl-CoA + H2O + Oxaloacetate (R00351, EC 2.3.3.1). Catalysed by citrate synthase: gltA (HDN1F_15580).
Step 2: Citrate <=> Isocitrate. Citrate <=> cis-Aconitate + H2O (R01325, EC 4.2.1.3). Catalysed by aconitate hydratase: acnA (HDN1F_07800); aconitate hydratase 2 / 2-methylisocitrate dehydratase: acnB (HDN1F_16460). Then: Isocitrate <=> cis-Aconitate + H2O (R01900, EC 4.2.1.3). Catalysed by aconitate hydratase: acnA; aconitate hydratase 2 / 2-methylisocitrate dehydratase: acnB. Alternatively: Citrate <=> Isocitrate (R01324, EC 4.2.1.3). Catalysed by aconitate hydratase: acnA; aconitate hydratase 2 / 2-methylisocitrate dehydratase: acnB.
Step 3: Isocitrate => 2-Oxoglutarate. Isocitrate + NADP+ <=> Oxalosuccinate + NADPH + H+ (R01899, EC 1.1.1.42). Catalysed by isocitrate dehydrogenase: icd (HDN1F_15670), HDN1F_20390. Then: Oxalosuccinate <=> 2-Oxoglutarate + CO2 (R00268, EC 1.1.1.42). Catalysed by isocitrate dehydrogenase: icd, HDN1F_20390. Alternatively: Isocitrate + NADP+ <=> 2-Oxoglutarate + CO2 + NADPH + H+ (R00267, EC 1.1.1.42). Catalysed by isocitrate dehydrogenase: icd, HDN1F_20390.
Step 4: 2-Oxoglutarate + Enzyme N6-(lipoyl)lysine => [Dihydrolipoyllysine-residue succinyltransferase] S-succinyldihydrolipoyllysine. 2-Oxoglutarate + Thiamin diphosphate <=> 3-Carboxy-1-hydroxypropyl-ThPP + CO2 (R00621, EC 1.2.4.2). Catalysed by 2-oxoglutarate dehydrogenase E1 component: sucA (HDN1F_15600). Then: 3-Carboxy-1-hydroxypropyl-ThPP + Enzyme N6-(lipoyl)lysine <=> [Dihydrolipoyllysine-residue succinyltransferase] S-succinyldihydrolipoyllysine + Thiamin diphosphate (R03316, EC 1.2.4.2). Catalysed by 2-oxoglutarate dehydrogenase E1 component: sucA. Alternatively: 2-Oxoglutarate + Enzyme N6-(lipoyl)lysine <=> [Dihydrolipoyllysine-residue succinyltransferase] S-succinyldihydrolipoyllysine + CO2 (R01700, EC 1.2.4.2). Catalysed by 2-oxoglutarate dehydrogenase E1 component: sucA.
Step 5: [Dihydrolipoyllysine-residue succinyltransferase] S-succinyldihydrolipoyllysine <=> Succinyl-CoA + Enzyme N6-(dihydrolipoyl)lysine. Succinyl-CoA + Enzyme N6-(dihydrolipoyl)lysine <=> CoA + [Dihydrolipoyllysine-residue succinyltransferase] S-succinyldihydrolipoyllysine (R02570, EC 2.3.1.61). Catalysed by 2-oxoglutarate dehydrogenase E2 component (dihydrolipoamide succinyltransferase): sucB (HDN1F_15610).
Step 6: Enzyme N6-(dihydrolipoyl)lysine <=> Enzyme N6-(lipoyl)lysine. Enzyme N6-(dihydrolipoyl)lysine + NAD+ <=> Enzyme N6-(lipoyl)lysine + NADH + H+ (R07618, EC 1.8.1.4). Catalysed by dihydrolipoyl dehydrogenase: lpdG (HDN1F_15620).
* Alternative to steps 4-5: 2-Oxoglutarate <=> Succinyl-CoA. 2 Reduced ferredoxin + Succinyl-CoA + CO2 + 2 H+ <=> 2 Oxidized ferredoxin + 2-Oxoglutarate + CoA (R01197, EC 1.2.7.11, 1.2.7.3). Catalysed by 2-oxoglutarate/2-oxoacid ferredoxin oxidoreductase subunit alpha: korA (HDN1F_09550); 2-oxoglutarate/2-oxoacid ferredoxin oxidoreductase subunit beta: korB (HDN1F_09560).
Step 7: Succinyl-CoA <=> Succinate. ATP + Succinate + CoA <=> ADP + Orthophosphate + Succinyl-CoA (R00405, EC 6.2.1.5). Catalysed by succinyl-CoA synthetase alpha subunit: sucD (HDN1F_15640); succinyl-CoA synthetase beta subunit: sucC (HDN1F_15630).
Step 8: Succinate <=> Fumarate. Quinone + Succinate <=> Hydroquinone + Fumarate (R02164, EC 1.3.5.1). Catalysed by succinate dehydrogenase flavoprotein subunit: sdhA (HDN1F_05860); succinate dehydrogenase iron-sulfur subunit: sdhB (HDN1F_05870); succinate dehydrogenase cytochrome b subunit: sdhC (HDN1F_05840); succinate dehydrogenase membrane anchor subunit: sdhD (HDN1F_05850).
Step 9: Fumarate <=> (S)-Malate. (S)-Malate <=> Fumarate + H2O (R01082, EC 4.2.1.2). Catalysed by fumarate hydratase, class I: HDN1F_32690; fumarate hydratase, class II: HDN1F_05710.
Step 10: (S)-Malate <=> Oxaloacetate. (S)-Malate + NAD+ <=> Oxaloacetate + NADH + H+ (R00342, EC 1.1.1.37). Catalysed by malate dehydrogenase: HDN1F_34290.

Reaction sequence 2:
Step 1: Pyruvate + Thiamin diphosphate => 2-(alpha-Hydroxyethyl)thiamine diphosphate. Pyruvate + Thiamin diphosphate <=> 2-(alpha-Hydroxyethyl)thiamine diphosphate + CO2 (R00014, EC 1.2.4.1). Catalysed by pyruvate dehydrogenase E1 component: aceE (HDN1F_07690).
Step 2: 2-(alpha-Hydroxyethyl)thiamine diphosphate + Enzyme N6-(lipoyl)lysine <=> [Dihydrolipoyllysine-residue acetyltransferase] S-acetyldihydrolipoyllysine + Thiamin diphosphate (R03270, EC 1.2.4.1). Catalysed by pyruvate dehydrogenase E1 component: aceE.
Step 3: [Dihydrolipoyllysine-residue acetyltransferase] S-acetyldihydrolipoyllysine <=> Acetyl-CoA + Enzyme N6-(dihydrolipoyl)lysine. Acetyl-CoA + Enzyme N6-(dihydrolipoyl)lysine <=> CoA + [Dihydrolipoyllysine-residue acetyltransferase] S-acetyldihydrolipoyllysine (R02569, EC 2.3.1.12). Catalysed by pyruvate dehydrogenase E2 component (dihydrolipoyllysine-residue acetyltransferase): aceF (HDN1F_07700).
* Alternative to steps 1-3: Pyruvate => Acetyl-CoA. Pyruvate + CoA + NAD+ <=> Acetyl-CoA + CO2 + NADH + H+ (R00209, EC 1.2.1.104). Catalysed by pyruvate dehydrogenase E1 component: aceE; dihydrolipoyl dehydrogenase: lpdG; pyruvate dehydrogenase E2 component (dihydrolipoyllysine-residue acetyltransferase): aceF. Alternatively: 2 Reduced ferredoxin + Acetyl-CoA + CO2 + 2 H+ <=> 2 Oxidized ferredoxin + Pyruvate + CoA (R01196, EC 1.2.7.11). Catalysed by 2-oxoglutarate/2-oxoacid ferredoxin oxidoreductase subunit alpha: korA; 2-oxoglutarate/2-oxoacid ferredoxin oxidoreductase subunit beta: korB.
Step 4: Enzyme N6-(dihydrolipoyl)lysine <=> Enzyme N6-(lipoyl)lysine. Reaction R07618 (lpdG), as in step 6 of reaction sequence 1.

Further reactions:
* Oxaloacetate => Phosphoenolpyruvate. ATP + Oxaloacetate <=> ADP + Phosphoenolpyruvate + CO2 (R00341, EC 4.1.1.49). Catalysed by phosphoenolpyruvate carboxykinase (ATP): pckA (HDN1F_18980).

The pathway described above: Citrate cycle (TCA cycle) - Gamma proteobacterium HdN1
KEGG pathway gpb00020
Class: Metabolism > Carbohydrate metabolism

The citrate cycle (TCA cycle, Krebs cycle) is an important aerobic pathway for the final steps of the oxidation of carbohydrates and fatty acids. The cycle starts with acetyl-CoA, the activated form of acetate, derived from glycolysis and pyruvate oxidation for carbohydrates and from beta oxidation of fatty acids. The two-carbon acetyl group in acetyl-CoA is transferred to the four-carbon compound of oxaloacetate to form the six-carbon compound of citrate. In a series of reactions two carbons in citrate are oxidized to CO2 and the reaction pathway supplies NADH for use in the oxidative phosphorylation and other metabolic processes. The pathway also supplies important precursor metabolites including 2-oxoglutarate. At the end of the cycle the remaining four-carbon part is transformed back to oxaloacetate. According to the genome sequence data, many organisms seem to lack genes for the full cycle, but contain genes for specific segments.

Modules complete in this genome:
* Citrate cycle, first carbon oxidation, oxaloacetate => 2-oxoglutarate (M00010)
* Citrate cycle, second carbon oxidation, 2-oxoglutarate => oxaloacetate (M00011)
* Gluconeogenesis, oxaloacetate => fructose-6P (M00003)
* Citrate cycle (TCA cycle, Krebs cycle) (M00009)
* Pyruvate oxidation, pyruvate => acetyl-CoA (M00307)
